Beta-alanine biosynthesis in Bursaphelenchus xylophilus

Class: Amino-acid biosynthesis. Proteins placed by automatic annotation (unreviewed entries).

Member: dihydropyrimidine dehydrogenase (NADP(+)) (EC 1.3.1.2). Genes: BXYJ_LOCUS6319 (A0A1I7RYY7)
  5,6-dihydrouracil + NADP(+) = uracil + NADPH + H(+) [RHEA:18093]
